A KEGG organism pathway
Organism: Pseudomonas wayambapalatensis (Prokaryotes > Bacteria > other Gammaproteobacteria > Pseudomonas)
The steps and any description are KEGG's general ones. This genome's genes are matched to them by orthology.

Reaction sequence 1:
1) UDP-N-acetyl-alpha-D-glucosamine => UDP-N-acetyl-2-amino-2-deoxy-D-glucuronate. UDP-N-acetyl-alpha-D-glucosamine + 2 NAD+ + H2O <=> UDP-N-acetyl-2-amino-2-deoxy-D-glucuronate + 2 NADH + 2 H+ (R00421, EC 1.1.1.136). Catalysed by UDP-N-acetyl-D-glucosamine/UDP-N-acetyl-D-galactosamine dehydrogenase: tviB (HU734_007700).
2) UDP-N-acetyl-2-amino-2-deoxy-D-glucuronate <=> UDP-N-acetyl-D-galactosaminuronic acid (R08706, EC 5.1.3.45). Catalysed by UDP-N-acetylglucosamine/UDP-N-acetyl-alpha-D-glucosaminouronate 4-epimerase: tviC (HU734_007705).
3) From the substrate of step 1: UDP-N-acetyl-alpha-D-glucosamine <=> UDP-N-acetyl-D-galactosamine (R00418, EC 5.1.3.7). Catalysed by UDP-N-acetylglucosamine/UDP-N-acetyl-alpha-D-glucosaminouronate 4-epimerase: tviC.
4) UDP-N-acetyl-D-galactosamine => UDP-N-acetyl-D-galactosaminuronic acid. UDP-N-acetyl-D-galactosamine + 2 NAD+ + H2O <=> UDP-N-acetyl-D-galactosaminuronic acid + 2 NADH + 2 H+ (R06894, EC 1.1.1.-). Catalysed by UDP-N-acetyl-D-glucosamine/UDP-N-acetyl-D-galactosamine dehydrogenase: tviB.

Reaction sequence 2:
1) UDP-N-acetyl-alpha-D-glucosamine => UDP-2-acetamido-4-dehydro-2,6-dideoxyglucose. UDP-N-acetyl-alpha-D-glucosamine <=> UDP-2-acetamido-4-dehydro-2,6-dideoxyglucose + H2O (R10266, EC 4.2.1.135). Catalysed by UDP-N-acetylglucosamine 4,6-dehydratase: HU734_007770.
2) UDP-2-acetamido-4-dehydro-2,6-dideoxyglucose => UDP-2-acetamido-2,6-dideoxy-alpha-D-glucose. UDP-2-acetamido-4-dehydro-2,6-dideoxyglucose + NADPH + H+ <=> UDP-2-acetamido-2,6-dideoxy-alpha-D-glucose + NADP+ (R12556, EC 1.1.1.426). Catalysed by UDP-N-acetyl-alpha-D-quinovosamine dehydrogenase: HU734_007760. Alternatively: UDP-2-acetamido-4-dehydro-2,6-dideoxyglucose + NADH + H+ <=> UDP-2-acetamido-2,6-dideoxy-alpha-D-glucose + NAD+ (R12760, EC 1.1.1.426). Catalysed by UDP-N-acetyl-alpha-D-quinovosamine dehydrogenase: HU734_007760.

Reaction sequence 3 (genes listed for only part of it):
1) D-Glucose 1-phosphate => dTDP-glucose. dTTP + D-Glucose 1-phosphate <=> Diphosphate + dTDP-glucose (R02328, EC 2.7.7.24). Catalysed by glucose-1-phosphate thymidylyltransferase: rfbA (HU734_007715).
2) dTDP-glucose => dTDP-4-oxo-6-deoxy-D-glucose. dTDP-glucose <=> dTDP-4-oxo-6-deoxy-D-glucose + H2O (R06513, EC 4.2.1.46). Catalysed by dTDP-glucose 4,6-dehydratase: rfbB (HU734_007710).
3) dTDP-4-oxo-6-deoxy-D-glucose => dTDP-4-dehydro-beta-L-rhamnose. Reaction R06514. No gene is listed for this step.
4) dTDP-4-dehydro-beta-L-rhamnose => dTDP-L-rhamnose. dTDP-L-rhamnose + NADP+ <=> dTDP-4-dehydro-beta-L-rhamnose + NADPH + H+ (R02777, EC 1.1.1.133). Catalysed by dTDP-4-dehydrorhamnose reductase: HU734_023350.

Further reactions:
UDP-N-acetyl-alpha-D-glucosamine => UDP-2-acetamido-2,6-dideoxy-beta-L-arabino-hexos-4-ulose. UDP-N-acetyl-alpha-D-glucosamine <=> UDP-2-acetamido-2,6-dideoxy-beta-L-arabino-hexos-4-ulose + H2O (R09697, EC 4.2.1.115). Catalysed by UDP-N-acetylglucosamine 4,6-dehydratase: pseB (HU734_007785).
UDP-glucose => UDP-glucuronate. UDP-glucose + H2O + 2 NAD+ <=> UDP-glucuronate + 2 NADH + 2 H+ (R00286, EC 1.1.1.22). Catalysed by UDPglucose 6-dehydrogenase: HU734_010675, HU734_015440.
Pseudaminic acid => CMP-pseudaminic acid. Pseudaminic acid + CTP <=> CMP-pseudaminic acid + Diphosphate (R09843, EC 2.7.7.81). Catalysed by pseudaminic acid cytidylyltransferase: pseF (HU734_007795).
CDP-4-dehydro-6-deoxy-D-glucose => CDP-4-dehydro-3,6-dideoxy-D-glucose. CDP-4-dehydro-3,6-dideoxy-D-glucose + NAD+ + H2O <=> CDP-4-dehydro-6-deoxy-D-glucose + NADH + H+ (R03391, EC 1.17.1.1). Catalysed by CDP-4-dehydro-6-deoxyglucose reductase, E3: HU734_000125.
CDP-4-dehydro-6-deoxy-D-glucose => CDP-4-dehydro-3,6-dideoxy-D-glucose. CDP-4-dehydro-3,6-dideoxy-D-glucose + NADP+ + H2O <=> CDP-4-dehydro-6-deoxy-D-glucose + NADPH + H+ (R03392, EC 1.17.1.1). Catalysed by CDP-4-dehydro-6-deoxyglucose reductase, E3: HU734_000125.
D-Mannose 1-phosphate <=> GDP-mannose. GTP + D-Mannose 1-phosphate <=> Diphosphate + GDP-mannose (R00885, EC 2.7.7.13). Catalysed by mannose-1-phosphate guanylyltransferase / mannose-6-phosphate isomerase: HU734_005425.
D-Glucose 1-phosphate <=> UDP-glucose. UTP + D-Glucose 1-phosphate <=> Diphosphate + UDP-glucose (R00289, EC 2.7.7.9). Catalysed by UTP--glucose-1-phosphate uridylyltransferase: galU (HU734_010680).
N-Acetyl-alpha-D-glucosamine 1-phosphate => UDP-N-acetyl-alpha-D-glucosamine. UTP + N-Acetyl-alpha-D-glucosamine 1-phosphate <=> Diphosphate + UDP-N-acetyl-alpha-D-glucosamine (R00416, EC 2.7.7.23). Catalysed by bifunctional UDP-N-acetylglucosamine pyrophosphorylase / glucosamine-1-phosphate N-acetyltransferase: glmU (HU734_000980).

Other genes on the map:
HU734_007830: NAD-dependent epimerase/dehydratase family protein [K01784; EC 5.1.3.2]
HU734_023345: NAD-dependent epimerase/dehydratase family protein [K01784; EC 5.1.3.2]
HU734_015445: NAD-dependent epimerase [K08679; EC 5.1.3.6]

This pathway is O-Antigen nucleotide sugar biosynthesis - Pseudomonas wayambapalatensis.
KEGG pathway pwy00541
Class: Metabolism > Glycan biosynthesis and metabolism

Modules complete in this genome:
CMP-KDO biosynthesis, ribulose-5P => CMP-KDO (M00063)
UDP-GalNAcA biosynthesis, UDP-GlcNAc => UDP-GalNAcA (M01036)
UDP-QuiNAc biosynthesis, UDP-GlcNAc => UDP-QuiNAc (M01009)
